Monobactam biosynthesis - Corynebacterium fournieri
KEGG pathway cfou00261
Organism: Corynebacterium fournieri (Prokaryotes > Bacteria > Actinomycetota > Corynebacterium)
The steps and any description are KEGG's general ones. This genome's genes are matched to them by orthology.
Class: Metabolism > Biosynthesis of other secondary metabolites

Monobactams are beta-lactam antibiotics containing a monocyclic beta-lactam nucleus, which is structurally different from penicillin and cephalosporin core structures with another fused ring. This diagram shows biosynthesis of nocardicin A, a naturally occurring monobactam, via the pentapeptide formed by condensation of L-4-hydroxyphenylglycine (L-pHPG), L-arginine and L-serine. Other naturally occurring monobactams are also shown but the biosynthetic pathway is not yet fully characterized. Sulfazecin and other 3-aminomonobactamic acid derivatives are derived from serine or threonine, and tabtoxinine-beta-lactam is a phytotoxin. Aztreonam, a synthetic monobactam originally isolated as SQ 26,180 from Chromobacterium violaceum, is the first clinically used monobactam.

## Reactions
  L-Aspartate => 4-Phospho-L-aspartate. ATP + L-Aspartate <=> ADP + 4-Phospho-L-aspartate (R00480, EC 2.7.2.4). Catalysed by aspartate kinase: lysC (CFOUR_00675).
  Sulfate => Adenylyl sulfate. ATP + Sulfate <=> Diphosphate + Adenylyl sulfate (R00529, EC 2.7.7.4). Catalysed by sulfate adenylyltransferase subunit 1: cysNC (CFOUR_10010); sulfate adenylyltransferase subunit 2: cysD (CFOUR_10015).
  Pyruvate + L-Aspartate 4-semialdehyde => (2S,4S)-4-Hydroxy-2,3,4,5-tetrahydrodipicolinate. L-Aspartate 4-semialdehyde + Pyruvate <=> (2S,4S)-4-Hydroxy-2,3,4,5-tetrahydrodipicolinate + H2O (R10147, EC 4.3.3.7). Catalysed by 4-hydroxy-tetrahydrodipicolinate synthase: dapA (CFOUR_06855).
  (2S,4S)-4-Hydroxy-2,3,4,5-tetrahydrodipicolinate => 2,3,4,5-Tetrahydrodipicolinate. 2,3,4,5-Tetrahydrodipicolinate + NAD+ + H2O <=> (2S,4S)-4-Hydroxy-2,3,4,5-tetrahydrodipicolinate + NADH + H+ (R04198, EC 1.17.1.8). Catalysed by 4-hydroxy-tetrahydrodipicolinate reductase: dapB (CFOUR_06865).
  (2S,4S)-4-Hydroxy-2,3,4,5-tetrahydrodipicolinate => 2,3,4,5-Tetrahydrodipicolinate. 2,3,4,5-Tetrahydrodipicolinate + NADP+ + H2O <=> (2S,4S)-4-Hydroxy-2,3,4,5-tetrahydrodipicolinate + NADPH + H+ (R04199, EC 1.17.1.8). Catalysed by 4-hydroxy-tetrahydrodipicolinate reductase: dapB.

## Other genes on the map
  asd (CFOUR_00680): Aspartate-semialdehyde dehydrogenase [K00133; EC 1.2.1.11]
